Pyridoxal 5'-phosphate salvage in Paraburkholderia tuberum

Class: Cofactor metabolism. Proteins placed by automatic annotation (unreviewed entries).

Sub-pathway: pyridoxal 5'-phosphate from pyridoxal
Step 1 of 1: pyridoxal kinase (EC 2.7.1.35). Genes: pdxY (SAMN05445850_2776, A0A1H1G924)
  pyridoxal + ATP = pyridoxal 5'-phosphate + ADP + H(+) [RHEA:10224]

Sub-pathway: pyridoxal 5'-phosphate from pyridoxine 5'-phosphate
Step 1 of 1: pyridoxal 5'-phosphate synthase (EC 1.4.3.5). Genes: pdxH (SAMN05445850_0867, A0A1H1BIP3)
  pyridoxine 5'-phosphate + O2 = pyridoxal 5'-phosphate + H2O2 [RHEA:15149]
  pyridoxamine 5'-phosphate + O2 + H2O = pyridoxal 5'-phosphate + H2O2 + NH4(+) [RHEA:15817]
